Heme biosynthesis in Leisingera methylohalidivorans DSM 14336 MB2

Genome GCF_000511355.1 (Alphaproteobacteria); 11 of 14 orthologous groups present.

- GlnS, Glutamyl-tRNA synthetase (COG0008; EC 6.1.1.17): METH_RS01725 (WP_024088672.1, 441 aa), METH_RS08560 (WP_024090045.1, 466 aa), METH_RS09670 (WP_024090276.1, 286 aa)
  tRNA(Glu) + L-glutamate + ATP = L-glutamyl-tRNA(Glu) + AMP + diphosphate
- HemL, Glutamate-1-semialdehyde aminotransferase (COG0001; EC 5.4.3.8): METH_RS03580 (WP_024089053.1, 424 aa)
  (S)-4-amino-5-oxopentanoate = 5-aminolevulinate
- HemB, Delta-aminolevulinic acid dehydratase (porphobilinogen synthase) (COG0113; EC 4.2.1.24): METH_RS09400 (WP_024090219.1, 332 aa)
  2 5-aminolevulinate = porphobilinogen + 2 H2O + H(+)
- HemC, Porphobilinogen deaminase (COG0181; EC 2.5.1.61): METH_RS02710 (WP_024088872.1, 319 aa)
  4 porphobilinogen + H2O = hydroxymethylbilane + 4 NH4(+)
- HemD, Uroporphyrinogen-III synthase (COG1587; EC 4.2.1.75): METH_RS19430 (WP_024092183.1, 241 aa)
  hydroxymethylbilane = uroporphyrinogen III + H2O
- HemE, Uroporphyrinogen-III decarboxylase (COG0407; EC 4.1.1.37): METH_RS02715 (WP_024088873.1, 344 aa)
  uroporphyrinogen III + 4 H(+) = coproporphyrinogen III + 4 CO2
- HemF, Coproporphyrinogen III oxidase, oxygen-dependent (COG0408; EC 1.3.3.3): METH_RS02700 (WP_024088870.1, 297 aa)
  coproporphyrinogen III + O2 + 2 H(+) = protoporphyrinogen IX + 2 CO2 + 2 H2O
- HemN, Coproporphyrinogen III oxidase, SAM-dependent (COG0635; EC 1.3.98.3): METH_RS18770 (WP_024092056.1, 451 aa), METH_RS19205 (WP_024092138.1, 384 aa)
  coproporphyrinogen III + 2 S-adenosyl-L-methionine = protoporphyrinogen IX + 2 5'-deoxyadenosine + 2 L-methionine + 2 CO2
- FldA, Protoporphyrinogen IX dehydrogenase (menaquionone) (COG0716; EC 1.3.5.3): METH_RS14995 (WP_024091325.1, 155 aa)
  protoporphyrinogen IX + 3 a quinone = protoporphyrin IX + 3 a quinol
- HemJ, Protoporphyrinogen oxidase HemJ (COG1981; EC 1.3.99.-): METH_RS19240 (WP_024092145.1, 151 aa)
- HemH, Protoheme ferro-lyase (ferrochelatase) (COG0276; EC 4.99.1.1): METH_RS19045 (WP_024092109.1, 353 aa)
Not found in this genome: HemA (COG0373), HemY (COG1232), CysG2 (COG1648)
